EMBL GEMs Amycolatopsis xylanica CPCC 202699: Transport, Inner Membrane (part 2 of 2)
Organism: Amycolatopsis xylanica CPCC 202699
170 reactions and 97 genes.
The model file names no subsystems; reactions are grouped by the subsystem or pathway that their identifiers have in BiGG, VMH, KEGG or MetaCyc, so a group may be only a fragment of its pathway.

- 2 H+ [periplasm] + L-Malate [periplasm] → 2 H+ [cytosol] + L-Malate [cytosol]. Malate transport via proton symport (2 H) (periplasm), encoded by WP_091297315.1.
- Methanol [periplasm] ⇌ Methanol [cytosol]. Methanol reversible transport via diffusion (periplasm), spontaneous (no gene).
- H+ [periplasm] + Mn2+ [periplasm] → H+ [cytosol] + Mn2+ [cytosol]. Manganese (Mn+2) transport in via proton symport (periplasm), encoded by WP_091290963.1.
- ATP [cytosol] + H2O [cytosol] + Methanesulfonate [periplasm] → ADP [cytosol] + H+ [cytosol] + Methanesulfonate [cytosol] + Phosphate [cytosol]. Methanesulfonate transport via ABC system (periplasm), encoded by WP_091286231.1 and WP_091286234.1 and WP_091286236.1.
- 2 H+ [periplasm] + Oxaloacetate [periplasm] → 2 H+ [cytosol] + Oxaloacetate [cytosol]. Oxaloacetate transport via proton symport 2 H  periplasm, encoded by WP_091293151.1 or WP_091297315.1.
- 2 H+ [periplasm] + Orotate [periplasm] → 2 H+ [cytosol] + Orotate [cytosol]. Orotate transport via proton symport (2 H) (periplasm), encoded by WP_091297315.1.
- Formate [cytosol] + Oxalate [periplasm] ⇌ Oxalate [cytosol] + Formate [periplasm]. Oxalate:Formate antiporter (periplasm), encoded by WP_091291722.1.
- ATP [cytosol] + H2O [cytosol] + 1,2-didodecanoyl-sn-glycerol 3-phosphate [cytosol] → ADP [cytosol] + H+ [cytosol] + Phosphate [cytosol] + 1,2-didodecanoyl-sn-glycerol 3-phosphate [periplasm]. Phosphatidate transport via ABC system (n-C12:0, periplasm), encoded by WP_091295161.1.
- ATP [cytosol] + H2O [cytosol] + 1,2-ditetradecanoyl-sn-glycerol 3-phosphate [cytosol] → ADP [cytosol] + H+ [cytosol] + Phosphate [cytosol] + 1,2-ditetradecanoyl-sn-glycerol 3-phosphate [periplasm]. Phosphatidate transport via ABC system (n-C14:0, periplasm), encoded by WP_091295161.1.
- ATP [cytosol] + H2O [cytosol] + 1,2-dihexadec-9-enoyl-sn-glycerol 3-phosphate [cytosol] → ADP [cytosol] + H+ [cytosol] + Phosphate [cytosol] + 1,2-dihexadec-9-enoyl-sn-glycerol 3-phosphate [periplasm]. Phosphatidate transport via ABC system (n-C16:1, periplasm), encoded by WP_091295161.1.
- ATP [cytosol] + H2O [cytosol] + 1,2-dioctadecanoyl-sn-glycerol 3-phosphate [cytosol] → ADP [cytosol] + H+ [cytosol] + Phosphate [cytosol] + 1,2-dioctadecanoyl-sn-glycerol 3-phosphate [periplasm]. Phosphatidate transport via ABC system (n-C18:0, periplasm), encoded by WP_091295161.1.
- ATP [cytosol] + H2O [cytosol] + 1,2-dioctadec-11-enoyl-sn-glycerol 3-phosphate [cytosol] → ADP [cytosol] + H+ [cytosol] + Phosphate [cytosol] + 1,2-dioctadec-11-enoyl-sn-glycerol 3-phosphate [periplasm]. Phosphatidate transport via ABC system (n-C18:1, periplasm), encoded by WP_091295161.1.
- Sodium [periplasm] + Phenylacetic acid [periplasm] ⇌ Sodium [cytosol] + Phenylacetic acid [cytosol]. Phenylacetic acid transport via sodium symport MSF, no gene assigned.
- ATP [cytosol] + H2O [cytosol] + Phosphatidylethanolamine (didodecanoyl, n-C12:0) [cytosol] → ADP [cytosol] + H+ [cytosol] + Phosphate [cytosol] + Phosphatidylethanolamine (didodecanoyl, n-C12:0) [periplasm]. Phosphatidylethanolamine transport via ABC system (n-C12:0, periplasm), encoded by WP_091289105.1 or WP_091295161.1.
- ATP [cytosol] + H2O [cytosol] + Phosphatidylethanolamine (ditetradecanoyl, n-C14:0) [cytosol] → ADP [cytosol] + H+ [cytosol] + Phosphate [cytosol] + Phosphatidylethanolamine (ditetradecanoyl, n-C14:0) [periplasm]. Phosphatidylethanolamine transport via ABC system (n-C14:0, periplasm), encoded by WP_091295161.1.
- ATP [cytosol] + H2O [cytosol] + Phosphatidylethanolamine (ditetradec-7-enoyl, n-C14:1) [cytosol] → ADP [cytosol] + H+ [cytosol] + Phosphate [cytosol] + Phosphatidylethanolamine (ditetradec-7-enoyl, n-C14:1) [periplasm]. Phosphatidylethanolamine transport via ABC system (n-C14:1, periplasm), encoded by WP_091295161.1.
- ATP [cytosol] + H2O [cytosol] + Phosphatidylethanolamine (dihexadecanoyl, n-C16:0) [cytosol] → ADP [cytosol] + H+ [cytosol] + Phosphate [cytosol] + Phosphatidylethanolamine (dihexadecanoyl, n-C16:0) [periplasm]. Phosphatidylethanolamine transport via ABC system (n-C16:0, periplasm), encoded by WP_091289105.1 or WP_091295161.1.
- ATP [cytosol] + H2O [cytosol] + Phosphatidylethanolamine (dihexadec-9enoyl, n-C16:1) [cytosol] → ADP [cytosol] + H+ [cytosol] + Phosphate [cytosol] + Phosphatidylethanolamine (dihexadec-9enoyl, n-C16:1) [periplasm]. Phosphatidylethanolamine transport via ABC system (n-C16:1, periplasm), encoded by WP_091289105.1 or WP_091295161.1.
- ATP [cytosol] + H2O [cytosol] + Phosphatidylethanolamine (dioctadecanoyl, n-C18:0) [cytosol] → ADP [cytosol] + H+ [cytosol] + Phosphate [cytosol] + Phosphatidylethanolamine (dioctadecanoyl, n-C18:0) [periplasm]. Phosphatidylethanolamine transport via ABC system (n-C18:0, periplasm), encoded by WP_091289105.1 or WP_091295161.1.
- ATP [cytosol] + H2O [cytosol] + Phosphatidylethanolamine (dioctadec-11-enoyl, n-C18:1) [cytosol] → ADP [cytosol] + H+ [cytosol] + Phosphate [cytosol] + Phosphatidylethanolamine (dioctadec-11-enoyl, n-C18:1) [periplasm]. Phosphatidylethanolamine transport via ABC system (n-C18:1, periplasm), encoded by WP_091289105.1 or WP_091295161.1.
- ATP [cytosol] + H2O [cytosol] + Phosphatidylglycerol (didodecanoyl, n-C12:0) [cytosol] → ADP [cytosol] + H+ [cytosol] + Phosphate [cytosol] + Phosphatidylglycerol (didodecanoyl, n-C12:0) [periplasm]. Phosphatidylglycerol transport via ABC system (n-C12:0, periplasm), encoded by WP_091295161.1.
- ATP [cytosol] + H2O [cytosol] + Phosphatidylglycerol (ditetradecanoyl, n-C14:0) [cytosol] → ADP [cytosol] + H+ [cytosol] + Phosphate [cytosol] + Phosphatidylglycerol (ditetradecanoyl, n-C14:0) [periplasm]. Phosphatidylglycerol transport via ABC system (n-C14:0, periplasm), encoded by WP_091295161.1.
- ATP [cytosol] + H2O [cytosol] + Phosphatidylglycerol (ditetradec-7-enoyl, n-C14:1) [cytosol] → ADP [cytosol] + H+ [cytosol] + Phosphate [cytosol] + Phosphatidylglycerol (ditetradec-7-enoyl, n-C14:1) [periplasm]. Phosphatidylglycerol transport via ABC system (n-C14:1, periplasm), encoded by WP_091295161.1.
- ATP [cytosol] + H2O [cytosol] + Phosphatidylglycerol (dihexadecanoyl, n-C16:0) [cytosol] → ADP [cytosol] + H+ [cytosol] + Phosphate [cytosol] + Phosphatidylglycerol (dihexadecanoyl, n-C16:0) [periplasm]. Phosphatidylglycerol transport via ABC system (n-C16:0, periplasm), encoded by WP_091295161.1.
- ATP [cytosol] + H2O [cytosol] + Phosphatidylglycerol (dihexadec-9-enoyl, n-C16:1) [cytosol] → ADP [cytosol] + H+ [cytosol] + Phosphate [cytosol] + Phosphatidylglycerol (dihexadec-9-enoyl, n-C16:1) [periplasm]. Phosphatidylglycerol transport via ABC system (n-C16:1, periplasm), encoded by WP_091295161.1.
- ATP [cytosol] + H2O [cytosol] + Phosphatidylglycerol (dioctadecanoyl, n-C18:0) [cytosol] → ADP [cytosol] + H+ [cytosol] + Phosphate [cytosol] + Phosphatidylglycerol (dioctadecanoyl, n-C18:0) [periplasm]. Phosphatidylglycerol transport via ABC system (n-C18:0, periplasm), encoded by WP_091295161.1.
- ATP [cytosol] + H2O [cytosol] + Phosphatidylglycerol (dioctadec-11-enoyl, n-C18:1) [cytosol] → ADP [cytosol] + H+ [cytosol] + Phosphate [cytosol] + Phosphatidylglycerol (dioctadec-11-enoyl, n-C18:1) [periplasm]. Phosphatidylglycerol transport via ABC system (n-C18:1, periplasm), encoded by WP_091295161.1.
- ATP [cytosol] + H2O [cytosol] + Phosphatidylglycerophosphate (didodecanoyl, n-C12:0) [cytosol] → ADP [cytosol] + H+ [cytosol] + Phosphate [cytosol] + Phosphatidylglycerophosphate (didodecanoyl, n-C12:0) [periplasm]. Phosphatidylglycerophosphate transport via ABC system (n-C12:0, periplasm), encoded by WP_091289105.1 or WP_091295161.1.
- ATP [cytosol] + H2O [cytosol] + Phosphatidylglycerophosphate (ditetradecanoyl, n-C14:0) [cytosol] → ADP [cytosol] + H+ [cytosol] + Phosphate [cytosol] + Phosphatidylglycerophosphate (ditetradecanoyl, n-C14:0) [periplasm]. Phosphatidylglycerophosphate transport via ABC system (n-C14:0, periplasm), encoded by WP_091295161.1.
- ATP [cytosol] + H2O [cytosol] + Phosphatidylglycerophosphate (dihexadecanoyl, n-C16:0) [cytosol] → ADP [cytosol] + H+ [cytosol] + Phosphate [cytosol] + Phosphatidylglycerophosphate (dihexadecanoyl, n-C16:0) [periplasm]. Phosphatidylglycerophosphate transport via ABC system (n-C16:0, periplasm), encoded by WP_091289105.1 or WP_091295161.1.
- ATP [cytosol] + H2O [cytosol] + Phosphatidylglycerophosphate (dihexadec-9-enoyl, n-C16:1) [cytosol] → ADP [cytosol] + H+ [cytosol] + Phosphate [cytosol] + Phosphatidylglycerophosphate (dihexadec-9-enoyl, n-C16:1) [periplasm]. Phosphatidylglycerophosphate transport via ABC system (n-C16:1, periplasm), encoded by WP_091289105.1 or WP_091295161.1.
- ATP [cytosol] + H2O [cytosol] + Phosphatidylglycerophosphate (dioctadec-11-enoyl, n-C18:1) [cytosol] → ADP [cytosol] + H+ [cytosol] + Phosphate [cytosol] + Phosphatidylglycerophosphate (dioctadec-11-enoyl, n-C18:1) [periplasm]. Phosphatidylglycerophosphate transport via ABC system (n-C18:1, periplasm), encoded by WP_091289105.1 or WP_091295161.1.
- ATP [cytosol] + H2O [cytosol] + Protoheme [cytosol] → ADP [cytosol] + H+ [cytosol] + Phosphate [cytosol] + Protoheme [periplasm]. Protoheme transport via ABC system (periplasm) (EC 3.6.3.41), no gene assigned.
- H2O [cytosol] + Diphosphate [cytosol] → 2 Phosphate [cytosol] + H+ [periplasm]. Inorganic diphosphatase (one proton translocation) (periplasm) (EC 3.6.1.1), encoded by WP_091288293.1.
- H+ [periplasm] + Propionate (n-C3:0) [periplasm] → H+ [cytosol] + Propionate (n-C3:0) [cytosol]. H+/Propionate symporter (periplasm), encoded by WP_091294486.1.
- Sodium [periplasm] + Propionate (n-C3:0) [periplasm] → Sodium [cytosol] + Propionate (n-C3:0) [cytosol]. Na+/Propionate symporter (periplasm), encoded by WP_091292285.1 or WP_091294486.1.
- ATP [cytosol] + H2O [cytosol] + L-Proline [periplasm] → ADP [cytosol] + H+ [cytosol] + Phosphate [cytosol] + L-Proline [cytosol]. L-proline transport via ABC system (periplasm), encoded by WP_091288943.1 and WP_091289130.1 and WP_091300498.1.
- H+ [periplasm] + L-Proline [periplasm] ⇌ H+ [cytosol] + L-Proline [cytosol]. L-proline reversible transport via proton symport (periplasm), encoded by WP_091300195.1.
- ATP [cytosol] + H2O [cytosol] + L-Prolinylglycine [periplasm] → ADP [cytosol] + H+ [cytosol] + Phosphate [cytosol] + L-Prolinylglycine [cytosol]. L-Prolinylglycine (Pro-Gly) transport via ABC system (periplasm), encoded by (WP_091288363.1 and WP_091288365.1 and WP_091288366.1 and WP_091290018.1 and WP_091296012.1) or (WP_091288365.1 and WP_091288366.1 and WP_091290018.1 and WP_091290474.1 and WP_091296012.1) or (WP_091288365.1 and WP_091288916.1 and WP_091290018.1 and WP_091290474.1 and WP_091296012.1).
- Sodium [periplasm] + L-Proline [periplasm] → Sodium [cytosol] + L-Proline [cytosol]. Na+/Proline-L symporter (periplasm), encoded by WP_091292285.1.
- ATP [cytosol] + H2O [cytosol] + Putrescine [periplasm] → ADP [cytosol] + H+ [cytosol] + Phosphate [cytosol] + Putrescine [cytosol]. Putrescine transport via ABC system (periplasm) (EC 3.6.3.31), encoded by WP_091288473.1.
- H+ [periplasm] + Putrescine [periplasm] → H+ [cytosol] + Putrescine [cytosol]. Putrescine transport in via proton symport, encoded by WP_091292276.1 or WP_091296417.1.
- P-methyltoluene [periplasm] ⇌ P-methyltoluene [cytosol]. P XYLtpp, no gene assigned.
- Sodium [periplasm] + Pyruvate [periplasm] → Sodium [cytosol] + Pyruvate [cytosol]. Pyruvate transport via sodium symport, encoded by WP_091294486.1.
- ATP [cytosol] + H2O [cytosol] + D-Ribose [periplasm] → ADP [cytosol] + H+ [cytosol] + Phosphate [cytosol] + D-Ribose [cytosol]. D-ribose transport via ABC system (periplasm) (EC 3.6.3.17), encoded by WP_091285878.1 or (WP_091285322.1 and WP_091285325.1 and WP_091287792.1) or (WP_091285322.1 and WP_091285325.1 and WP_091285329.1 and WP_091287792.1) or (WP_091285325.1 and WP_091285329.1 and WP_091287792.1 and WP_091292217.1).
- ATP [cytosol] + H2O [cytosol] + Salmochelin-S4 [cytosol] → ADP [cytosol] + H+ [cytosol] + Phosphate [cytosol] + Salmochelin-S4 [periplasm]. Salmochelin S4 transport via ABC system periplasm, encoded by WP_091289686.1.
- Phosphoenolpyruvate [cytosol] + Salicin [periplasm] → Pyruvate [cytosol] + Salicin 6-phosphate [cytosol]. Salicin transport via PEPPyr  periplasm, no gene assigned.
- H+ [periplasm] + Shikimate [periplasm] → H+ [cytosol] + Shikimate [cytosol]. Shikimate transport in via proton symport (periplasm), encoded by WP_091289434.1.
- 2 H+ [periplasm] + Succinate [periplasm] → 2 H+ [cytosol] + Succinate [cytosol]. Succinate transport via proton symport (2 H) (periplasm), encoded by WP_091297315.1.
- ATP [cytosol] + H2O [cytosol] + Sulfoacetate [periplasm] → ADP [cytosol] + H+ [cytosol] + Phosphate [cytosol] + Sulfoacetate [cytosol]. Sulfoacetate transport via ABC system (periplasm), encoded by WP_091286231.1 and WP_091286234.1 and WP_091286236.1.
- D-tartrate [periplasm] ⇌ D-tartrate [cytosol]. D Tartrate facilitated transport periplasm, no gene assigned.
- ATP [cytosol] + H2O [cytosol] + Taurine [periplasm] → ADP [cytosol] + H+ [cytosol] + Phosphate [cytosol] + Taurine [cytosol]. Taurine transport via ABC system (periplasm) (EC 3.6.3.36), encoded by WP_091286231.1 and WP_091286234.1 and WP_091286236.1.
- H+ [periplasm] + Thymidine [periplasm] ⇌ H+ [cytosol] + Thymidine [cytosol]. Thymidine transport in via proton symport (periplasm), no gene assigned.
- Toluene [periplasm] ⇌ Toluene [cytosol]. Toluene transport via diffusion, no gene assigned.
- H+ [periplasm] + Uridine [periplasm] ⇌ H+ [cytosol] + Uridine [cytosol]. Uridine transport in via proton symport (periplasm), no gene assigned.
- ATP [cytosol] + H2O [cytosol] + L-Valine [periplasm] → ADP [cytosol] + H+ [cytosol] + Phosphate [cytosol] + L-Valine [cytosol]. L-valine transport via ABC system (periplasm), encoded by (WP_091287231.1 and WP_091294499.1 and WP_091295075.1 and WP_091298532.1 and WP_091298535.1) or (WP_091294496.1 and WP_091297480.1 and WP_091298535.1 and WP_091298537.1 and WP_091298677.1) or (WP_091298532.1 and WP_091298535.1 and WP_091298537.1 and WP_091298539.1 and WP_091298677.1).
- H+ [periplasm] + Vanillate [periplasm] ⇌ H+ [cytosol] + Vanillate [cytosol]. Vanillateproton symport transport, encoded by WP_091294731.1.
- H+ [periplasm] + Vanillin [periplasm] ⇌ H+ [cytosol] + Vanillin [cytosol]. Vanillinproton symport transport, encoded by WP_091294731.1.
- ATP [cytosol] + H2O [cytosol] + L-Arabinose [periplasm] → ADP [cytosol] + L-Arabinose [cytosol] + H+ [cytosol] + Phosphate [cytosol]. L-arabinose transport via ABC system (periplasm) (EC 3.6.3.17), encoded by WP_091294716.1 and WP_091294718.1 and WP_091294719.1.
- L-Arabinose [periplasm] + H+ [periplasm] ⇌ L-Arabinose [cytosol] + H+ [cytosol]. L-arabinose transport via proton symport (periplasm), encoded by WP_091289585.1 or WP_091290287.1.
- L-Arabinose [cytosol] + H+ [periplasm] → H+ [cytosol] + L-Arabinose [periplasm]. L-arabinose transport via proton antiport (periplasm), encoded by WP_091287140.1 or WP_091291761.1 or WP_091298290.1.
- ATP [cytosol] + H2O [cytosol] + L-Arginine [periplasm] → ADP [cytosol] + L-Arginine [cytosol] + H+ [cytosol] + Phosphate [cytosol]. L-arginine transport via ABC system (periplasm) (EC 3.6.3.21), encoded by WP_091288703.1 and WP_091288704.1.
- Agmatine [cytosol] + L-Arginine [periplasm] ⇌ L-Arginine [cytosol] + Agmatine [periplasm]. Arginine/agmatine antiport (periplasm), encoded by WP_091299525.1.
- Ornithine [cytosol] + L-Arginine [periplasm] ⇌ L-Arginine [cytosol] + Ornithine [periplasm]. Arginine/ornithine antiporter (periplasm), encoded by WP_091288522.1.
- L-Arginine [cytosol] + H+ [periplasm] → H+ [cytosol] + L-Arginine [periplasm]. L-arginine transport out via proton antiport (cytoplasm to periplasm), encoded by WP_091297504.1.
- H+ [periplasm] + Arsenate [periplasm] ⇌ Arsenate [cytosol] + H+ [cytosol]. Arsenate reversible transport via symport (periplasm), encoded by WP_091290541.1.
- Arsenate [cytosol] + Sodium [periplasm] → Sodium [cytosol] + Arsenate [periplasm]. Arsenate transporter via sodium antiport (periplasm), encoded by WP_091298610.1.
- ATP [cytosol] + H2O [cytosol] + L-Cysteine [periplasm] → ADP [cytosol] + L-Cysteine [cytosol] + H+ [cytosol] + Phosphate [cytosol]. L-cysteine uptake via ABC system (periplasm) (EC 3.6.3.21), encoded by WP_091288557.1 and WP_091288559.1 and WP_091288704.1.
- L-Cysteine [cytosol] → L-Cysteine [periplasm]. L-cysteine export via facilitated transport, encoded by WP_091288360.1.
- ATP [cytosol] + H2O [cytosol] + D Arabinose [periplasm] → ADP [cytosol] + H+ [cytosol] + Phosphate [cytosol] + D Arabinose [cytosol]. D-arabinose transport via ABC system (periplasm), encoded by (WP_091292000.1 and WP_091294716.1 and WP_091294719.1) or (WP_091294716.1 and WP_091294718.1 and WP_091294719.1).
- H+ [periplasm] + D Arabinose [cytosol] → H+ [cytosol] + D Arabinose [periplasm]. D-arabinose transport via proton antiport (periplasm), encoded by WP_091287140.1 or WP_091288641.1 or WP_091291761.1.
- H+ [periplasm] + D Arabinose [periplasm] → H+ [cytosol] + D Arabinose [cytosol]. D-arabinose transport via proton symport (periplasm), encoded by WP_091289585.1 or WP_091290287.1.
- ATP [cytosol] + Reduced glutathione [cytosol] + H2O [cytosol] → ADP [cytosol] + H+ [cytosol] + Phosphate [cytosol] + Reduced glutathione [periplasm]. Glutathione export via ABC system (cytoplasm to periplasm), encoded by WP_091288527.1.
- ATP [cytosol] + H2O [cytosol] + Reduced glutathione [periplasm] → ADP [cytosol] + Reduced glutathione [cytosol] + H+ [cytosol] + Phosphate [cytosol]. Reduced glutathione via ABC system (periplasm), encoded by (WP_091287208.1 and WP_091287209.1 and WP_091288917.1 and WP_091290020.1) or (WP_091287209.1 and WP_091288917.1 and WP_091290020.1 and WP_091292835.1) or (WP_091288364.1 and WP_091288917.1 and WP_091289793.1 and WP_091292835.1).
- ATP [cytosol] + H2O [cytosol] + L-Lysine [periplasm] → ADP [cytosol] + H+ [cytosol] + L-Lysine [cytosol] + Phosphate [cytosol]. L-lysine transport via ABC system (periplasm) (EC 3.6.3.21), encoded by WP_091288703.1 and WP_091288704.1.
- L-Lysine [cytosol] + H+ [periplasm] → H+ [cytosol] + L-Lysine [periplasm]. L-lysine transport out via proton antiport (cytoplasm to periplasm), encoded by WP_091292525.1 or WP_091297504.1.
- H+ [periplasm] + Melibiose [periplasm] → H+ [cytosol] + Melibiose [cytosol]. Melibiose transport in via symport (periplasm), encoded by WP_091286268.1.
- Melibiose [cytosol] + H+ [periplasm] → H+ [cytosol] + Melibiose [periplasm]. Melibiose transport in via antiport (periplasm), encoded by WP_091287140.1 or WP_091291761.1 or WP_091298290.1.
- ATP [cytosol] + H2O [cytosol] + L-Threonine [periplasm] → ADP [cytosol] + H+ [cytosol] + Phosphate [cytosol] + L-Threonine [cytosol]. L-threonine transport via ABC system (periplasm), encoded by (WP_091294496.1 and WP_091297480.1 and WP_091298535.1 and WP_091298537.1 and WP_091298677.1) or (WP_091298532.1 and WP_091298535.1 and WP_091298537.1 and WP_091298539.1 and WP_091298677.1).
- L-Threonine [cytosol] + H+ [periplasm] → H+ [cytosol] + L-Threonine [periplasm]. L-threonine efflux transport via proton antiport (periplasm), encoded by WP_091293151.1.